Organism: Persicimonas caeni. Proteins placed by automatic annotation (unreviewed entries).

Sub-pathway: thiamine phosphate from 4-amino-2-methyl-5-diphosphomethylpyrimidine and 4-methyl-5-(2-phosphoethyl)-thiazole
Step 1 of 1: thiamine phosphate synthase (EC 2.5.1.3). Genes: thiE (FIV42_15175, A0A4Y6PUL3)
  2-[(2R,5Z)-2-carboxy-4-methylthiazol-5(2H)-ylidene]ethyl phosphate + 4-amino-2-methyl-5-(diphosphooxymethyl)pyrimidine + 2 H(+) = thiamine phosphate + CO2 + diphosphate [RHEA:47844]
  4-methyl-5-(2-phosphooxyethyl)-thiazole + 4-amino-2-methyl-5-(diphosphooxymethyl)pyrimidine + H(+) = thiamine phosphate + diphosphate [RHEA:22328]
  2-(2-carboxy-4-methylthiazol-5-yl)ethyl phosphate + 4-amino-2-methyl-5-(diphosphooxymethyl)pyrimidine + 2 H(+) = thiamine phosphate + CO2 + diphosphate [RHEA:47848]
Step 1 of 1: thiamine phosphate synthase (EC 2.5.1.3). Genes: thiE (FIV42_04680, A0A4Y6PP00)
  2-[(2R,5Z)-2-carboxy-4-methylthiazol-5(2H)-ylidene]ethyl phosphate + 4-amino-2-methyl-5-(diphosphooxymethyl)pyrimidine + 2 H(+) = thiamine phosphate + CO2 + diphosphate [RHEA:47844]
  2-(2-carboxy-4-methylthiazol-5-yl)ethyl phosphate + 4-amino-2-methyl-5-(diphosphooxymethyl)pyrimidine + 2 H(+) = thiamine phosphate + CO2 + diphosphate [RHEA:47848]
  4-methyl-5-(2-phosphooxyethyl)-thiazole + 4-amino-2-methyl-5-(diphosphooxymethyl)pyrimidine + H(+) = thiamine phosphate + diphosphate [RHEA:22328]

Sub-pathway: thiamine diphosphate from thiamine phosphate
Step 1 of 1: thiamine-phosphate kinase (EC 2.7.4.16). Genes: thiL (FIV42_26010, A0A4Y6Q0G2)
  thiamine phosphate + ATP = thiamine diphosphate + ADP [RHEA:15913]

Not placed at a step:
Member: tRNA uracil 4-sulfurtransferase (EC 2.8.1.4). Genes: thiI (FIV42_14460, A0A4Y6PUW8)
  [ThiI sulfur-carrier protein]-S-sulfanyl-L-cysteine + a uridine in tRNA + 2 reduced [2Fe-2S]-[ferredoxin] + ATP + H(+) = [ThiI sulfur-carrier protein]-L-cysteine + a 4-thiouridine in tRNA + 2 oxidized [2Fe-2S]-[ferredoxin] + AMP + diphosphate [RHEA:24176]
  [ThiS sulfur-carrier protein]-C-terminal Gly-Gly-AMP + S-sulfanyl-L-cysteinyl-[cysteine desulfurase] + AH2 = [ThiS sulfur-carrier protein]-C-terminal-Gly-aminoethanethioate + L-cysteinyl-[cysteine desulfurase] + A + AMP + 2 H(+) [RHEA:43340]
Member: phosphomethylpyrimidine synthase (EC 4.1.99.17). Genes: thiC (FIV42_06855, A0A4Y6PQ34)
  5-amino-1-(5-phospho-beta-D-ribosyl)imidazole + S-adenosyl-L-methionine = 4-amino-2-methyl-5-(phosphooxymethyl)pyrimidine + CO + 5'-deoxyadenosine + formate + L-methionine + 3 H(+) [RHEA:24840]
Member: thiazole synthase (EC 2.8.1.10). Genes: thiG (FIV42_15170, A0A4Y6PUV6)
  [ThiS sulfur-carrier protein]-C-terminal-Gly-aminoethanethioate + 2-iminoacetate + 1-deoxy-D-xylulose 5-phosphate = [ThiS sulfur-carrier protein]-C-terminal Gly-Gly + 2-[(2R,5Z)-2-carboxy-4-methylthiazol-5(2H)-ylidene]ethyl phosphate + 2 H2O + H(+) [RHEA:26297]
Other members. Genes: thiO (FIV42_05270, A0A4Y6PP93), thiO (FIV42_14705, A0A4Y6PUL8), thiD (FIV42_14940, A0A4Y6PVG9), thiD (FIV42_13060, A0A4Y6Q353)

Pathway: thiamine diphosphate biosynthesis (cofactor biosynthesis) in Persicimonas caeni.
